Organism: Amborella trichopoda
Source: MapMan bin assignment (PLAZA 5.0)

Genes assigned to this bin (1):
- ATR0824G177

MapMan bin: Coenzyme metabolism > chlorophyll metabolism > chlorophyll biosynthesis > magnesium-chelatase complex > accessory component GUN4
Identifier: 7.13.1.1.4
Parent bin: Coenzyme metabolism > chlorophyll metabolism > chlorophyll biosynthesis > magnesium-chelatase complex
